Aromatic Acid Breakdown in Algoriphagus halophilus DSM 15292
Subsystem of EMBL GEMs Algoriphagus halophilus DSM 15292, a genome-scale metabolic model of Algoriphagus halophilus DSM 15292. It holds 3 reactions and 2 genes.
The model file names no subsystems; reactions are grouped by the subsystem or pathway that their identifiers have in BiGG, VMH, KEGG or MetaCyc, so a group may be only a fragment of its pathway.

reaction | equation | compartment | EC | gene rule | PMID
HPA permease | H+ [periplasm] + 3 Hydroxyphenylacetic acid [periplasm] → H+ [cytosol] + 3 Hydroxyphenylacetic acid [cytosol] | several | - | WP_074226347.1 | -
HPA monooxygenase | H+ + NADH + O2 + 3 Hydroxyphenylacetic acid → H2O + NAD+ + 3-4-Dihydroxyphenylacetate | cytosol | 1.14.14.9 | - | -
Phenylacetic acid transport via outer membrane porin | Phenylacetic acid [extracellular space] ⇌ Phenylacetic acid [periplasm] | several | - | WP_074225532.1 | -

Genes: WP_074226347.1, WP_074225532.1